A KEGG organism pathway
Organism: Glaesserella sp. 15-184 (Prokaryotes > Bacteria > other Gammaproteobacteria > Glaesserella)
Derived from the reference map by orthology, which does not show that the pathway is active here.
Only part of this genome's gene assignments is listed here.

## Genes
  pnp (CJD39_02535): polyribonucleotide nucleotidyltransferase [K00962; EC 2.7.7.8]
  CJD39_04985: crossover junction endodeoxyribonuclease RuvC [K01159; EC 3.1.21.10]
  dnaB (CJD39_04590): replicative DNA helicase [K02314; EC 5.6.2.3]
  CJD39_05055: replicative DNA helicase [K02314; EC 5.6.2.3]
  CJD39_11305: DNA primase [K02316; EC 2.7.7.101]
  CJD39_03260: DNA polymerase I [K02335; EC 2.7.7.7]
  CJD39_00945: DNA polymerase III subunit alpha [K02337; EC 2.7.7.7]
  CJD39_00010: DNA polymerase III subunit beta [K02338; EC 2.7.7.7]
  CJD39_07730: DNA polymerase III subunit chi [K02339; EC 2.7.7.7]
  CJD39_01215: DNA polymerase III subunit delta [K02340; EC 2.7.7.7]
  holB (CJD39_09695): DNA polymerase III subunit delta' [K02341; EC 2.7.7.7]
  CJD39_06800: DNA polymerase III subunit epsilon [K02342; EC 2.7.7.7]
  CJD39_05090: DNA polymerase III subunit gamma/tau [K02343; EC 2.7.7.7]
  CJD39_00500: DNA polymerase III subunit psi [K02344; EC 2.7.7.7]
  CJD39_06320: primosomal replication protein N [K02686]
  CJD39_02940: single-stranded DNA-binding protein [K03111]
  CJD39_03870: single-stranded DNA-binding protein [K03111]
  CJD39_04555: single-stranded DNA-binding protein [K03111]
  CJD39_02765: DNA topoisomerase III [K03169; EC 5.6.2.1]
  CJD39_04545: DNA topoisomerase III [K03169; EC 5.6.2.1]
  CJD39_01445: Holliday junction branch migration protein RuvA [K03550]
  CJD39_01450: Holliday junction branch migration DNA helicase RuvB [K03551; EC 5.6.2.4]
  recA (CJD39_06925): recombinase RecA [K03553]
  CJD39_06930: recombination regulator RecX [K03565]
  recD (CJD39_04945): exodeoxyribonuclease V subunit alpha [K03581; EC 3.1.11.5]
  recB (CJD39_00210): exodeoxyribonuclease V subunit beta [K03582; EC 3.1.11.5]
  recC (CJD39_08395): exodeoxyribonuclease V subunit gamma [K03583; EC 3.1.11.5]
  CJD39_04765: DNA repair protein RecO [K03584]
  CJD39_00015: DNA replication/repair protein RecF [K03629]
  CJD39_01350: DNA repair protein RecN [K03631]
  CJD39_00515: ATP-dependent DNA helicase RecQ [K03654; EC 5.6.2.4]
  CJD39_10055: ATP-dependent DNA helicase RecG [K03655; EC 5.6.2.4]
  CJD39_06175: DNA helicase II [K03657; EC 5.6.2.4]
  CJD39_00535: primosomal protein N' [K04066; EC 5.6.2.4]
  CJD39_02565: primosomal replication protein N [K04067]
  CJD39_00245: recombination protein RecR [K06187]
  recJ (CJD39_03905): single-stranded-DNA-specific exonuclease RecJ [K07462; EC 3.1.-.-]

This pathway is Homologous recombination - Glaesserella sp. 15-184.
KEGG pathway gle03440
Class: Genetic Information Processing > Replication and repair
